Organism: Streptococcus suis BM407. Proteins placed by automatic annotation (unreviewed entries).

Sub-pathway: L-cysteine from L-serine
Step 1 of 2: serine O-acetyltransferase (EC 2.3.1.30). Genes: cysE (SSUBM407_1791, A0A0H3MXZ9)
  L-serine + acetyl-CoA = O-acetyl-L-serine + CoA [RHEA:24560]
Step 2 of 2: cysteine synthase (EC 2.5.1.47). Genes: cysM (SSUBM407_0379, A0A0H3MTM8)
  O-acetyl-L-serine + hydrogen sulfide = L-cysteine + acetate [RHEA:14829]

Pathway: L-cysteine biosynthesis (amino-acid biosynthesis) in Streptococcus suis BM407.
